Organism: Streptomyces venezuelae. Proteins placed by automatic annotation (unreviewed entries).

Sub-pathway: IMP from 5-formamido-1-(5-phospho-D-ribosyl)imidazole-4-carboxamide
Step 1 of 1: IMP cyclohydrolase (EC 3.5.4.10); phosphoribosylaminoimidazolecarboxamide formyltransferase (EC 2.1.2.3). Genes: purH (DEJ47_23185, A0A5P2BMS8)
  IMP + H2O = 5-formamido-1-(5-phospho-D-ribosyl)imidazole-4-carboxamide [RHEA:18445]
  (6R)-10-formyltetrahydrofolate + 5-amino-1-(5-phospho-beta-D-ribosyl)imidazole-4-carboxamide = 5-formamido-1-(5-phospho-D-ribosyl)imidazole-4-carboxamide + (6S)-5,6,7,8-tetrahydrofolate [RHEA:22192]

Sub-pathway: N(1)-(5-phospho-D-ribosyl)glycinamide from 5-phospho-alpha-D-ribose 1-diphosphate
Step 1 of 2: amidophosphoribosyltransferase (EC 2.4.2.14). Genes: purF (DEJ47_18185, A0A5P2BIE2)
  5-phospho-beta-D-ribosylamine + L-glutamate + diphosphate = 5-phospho-alpha-D-ribose 1-diphosphate + L-glutamine + H2O [RHEA:14905]
Step 2 of 2: phosphoribosylamine--glycine ligase (EC 6.3.4.13). Genes: purD (DEJ47_18290, A0A5P2BCI5)
  5-phospho-beta-D-ribosylamine + glycine + ATP = N(1)-(5-phospho-beta-D-ribosyl)glycinamide + ADP + phosphate + H(+) [RHEA:17453]

Sub-pathway: N(2)-formyl-N(1)-(5-phospho-D-ribosyl)glycinamide from N(1)-(5-phospho-D-ribosyl)glycinamide (10-formyl THF route)
Step 1 of 1: phosphoribosylglycinamide formyltransferase 1 (EC 2.1.2.2). Genes: purN (DEJ47_23180, A0A5P2BEN7)
  N(1)-(5-phospho-beta-D-ribosyl)glycinamide + (6R)-10-formyltetrahydrofolate = N(2)-formyl-N(1)-(5-phospho-beta-D-ribosyl)glycinamide + (6S)-5,6,7,8-tetrahydrofolate + H(+) [RHEA:15053]

Sub-pathway: 5-amino-1-(5-phospho-D-ribosyl)imidazole from N(2)-formyl-N(1)-(5-phospho-D-ribosyl)glycinamide
Step 1 of 2: phosphoribosylformylglycinamidine synthase (EC 6.3.5.3). Genes: purL (DEJ47_18220, A0A5P2BCH6), purS (DEJ47_18230, A0A5P2BCS5)
  N(2)-formyl-N(1)-(5-phospho-beta-D-ribosyl)glycinamide + L-glutamine + ATP + H2O = 2-formamido-N(1)-(5-O-phospho-beta-D-ribosyl)acetamidine + L-glutamate + ADP + phosphate + H(+) [RHEA:17129]
Step 1 of 2: phosphoribosylformylglycinamidine synthase (EC 6.3.5.3); glutaminase (EC 3.5.1.2). Genes: purQ (DEJ47_18225, A0A5P2BC54)
  N(2)-formyl-N(1)-(5-phospho-beta-D-ribosyl)glycinamide + L-glutamine + ATP + H2O = 2-formamido-N(1)-(5-O-phospho-beta-D-ribosyl)acetamidine + L-glutamate + ADP + phosphate + H(+) [RHEA:17129]
  L-glutamine + H2O = L-glutamate + NH4(+) [RHEA:15889]
Step 2 of 2: phosphoribosylformylglycinamidine cyclo-ligase (EC 6.3.3.1). Genes: purM (DEJ47_18180, A0A5P2BEE1)
  2-formamido-N(1)-(5-O-phospho-beta-D-ribosyl)acetamidine + ATP = 5-amino-1-(5-phospho-beta-D-ribosyl)imidazole + ADP + phosphate + H(+) [RHEA:23032]

Sub-pathway: 5-amino-1-(5-phospho-D-ribosyl)imidazole-4-carboxylate from 5-amino-1-(5-phospho-D-ribosyl)imidazole (N5-CAIR route)
Step 1 of 2: 5-(carboxyamino)imidazole ribonucleotide synthase (EC 6.3.4.18). Genes: purK (DEJ47_15205, A0A5P2BAS4)
  5-amino-1-(5-phospho-beta-D-ribosyl)imidazole + hydrogencarbonate + ATP = 5-carboxyamino-1-(5-phospho-D-ribosyl)imidazole + ADP + phosphate + 2 H(+) [RHEA:19317]
Step 2 of 2: 5-(carboxyamino)imidazole ribonucleotide mutase (EC 5.4.99.18). Genes: purE (DEJ47_15200, A0A5P2BB23)
  5-carboxyamino-1-(5-phospho-D-ribosyl)imidazole + H(+) = 5-amino-1-(5-phospho-D-ribosyl)imidazole-4-carboxylate [RHEA:13193]

Sub-pathway: 5-amino-1-(5-phospho-D-ribosyl)imidazole-4-carboxamide from 5-amino-1-(5-phospho-D-ribosyl)imidazole-4-carboxylate
Step 1 of 2: phosphoribosylaminoimidazolesuccinocarboxamide synthase (EC 6.3.2.6). Genes: purC (DEJ47_18275, A0A5P2BG53)
  5-amino-1-(5-phospho-D-ribosyl)imidazole-4-carboxylate + L-aspartate + ATP = (2S)-2-[5-amino-1-(5-phospho-beta-D-ribosyl)imidazole-4-carboxamido]succinate + ADP + phosphate + 2 H(+) [RHEA:22628]
Step 2 of 2: adenylosuccinate lyase (EC 4.3.2.2). Genes: DEJ47_01645 (A0A5P2BAE8)
  N(6)-(1,2-dicarboxyethyl)-AMP = fumarate + AMP [RHEA:16853]
  (2S)-2-[5-amino-1-(5-phospho-beta-D-ribosyl)imidazole-4-carboxamido]succinate = 5-amino-1-(5-phospho-beta-D-ribosyl)imidazole-4-carboxamide + fumarate [RHEA:23920]
Step 2 of 2: adenylosuccinate lyase (EC 4.3.2.2). Genes: purB (DEJ47_00090, A0A5P2B3T6)
  (2S)-2-[5-amino-1-(5-phospho-beta-D-ribosyl)imidazole-4-carboxamido]succinate = 5-amino-1-(5-phospho-beta-D-ribosyl)imidazole-4-carboxamide + fumarate [RHEA:23920]
  N(6)-(1,2-dicarboxyethyl)-AMP = fumarate + AMP [RHEA:16853]

Sub-pathway: formate from 10-formyl-5,6,7,8-tetrahydrofolate
Step 1 of 1: formyltetrahydrofolate deformylase (EC 3.5.1.10). Genes: purU (DEJ47_16635, A0A5P2BHN1)
  (6R)-10-formyltetrahydrofolate + H2O = (6S)-5,6,7,8-tetrahydrofolate + formate + H(+) [RHEA:19833]

Pathway: IMP biosynthesis via de novo pathway (purine metabolism) in Streptomyces venezuelae.
